# Tyrosine metabolism - Sorangium sp. So ce836
KEGG pathway sorg00350
Organism: Sorangium sp. So ce836 (Prokaryotes > Bacteria > Myxococcota > Sorangium)
Genes are placed on KEGG's reference pathway by orthology. The organism may not use every step.
Only part of this genome's gene assignments is listed here.
Class: Metabolism > Amino acid metabolism

## Reactions
- L-Tyrosine <=> 3-(4-Hydroxyphenyl)pyruvate. L-Tyrosine + 2-Oxoglutarate <=> 3-(4-Hydroxyphenyl)pyruvate + L-Glutamate (R00734, EC 2.6.1.1, 2.6.1.9). Catalysed by aspartate aminotransferase: aspC_3 (NQZ70_03836), aatB (NQZ70_05779); histidinol-phosphate aminotransferase: hisC2 (NQZ70_05411), hisC_1 (NQZ70_10297), hisC_2 (NQZ70_10338).
- Homogentisate => 4-Maleylacetoacetate. Homogentisate + Oxygen <=> 4-Maleylacetoacetate (R02519, EC 1.13.11.5). Catalysed by homogentisate 1,2-dioxygenase: hmgA_1 (NQZ70_04082), hmgA_2 (NQZ70_07435).
- 4-Maleylacetoacetate <=> 4-Fumarylacetoacetate (R03181, EC 5.2.1.2). Catalysed by maleylacetoacetate isomerase: gstB_4 (NQZ70_01713), nagL (NQZ70_07433).
- 4-Hydroxyphenylacetate => 3,4-Dihydroxyphenylacetate. 4-Hydroxyphenylacetate + Oxygen + NADH + H+ <=> 3,4-Dihydroxyphenylacetate + NAD+ + H2O (R02698, EC 1.14.14.9). Catalysed by 4-hydroxyphenylacetate 3-monooxygenase: nphA1 (NQZ70_02869).
- Succinate semialdehyde => Succinate. Succinate semialdehyde + NAD+ + H2O <=> Succinate + NADH + H+ (R00713, EC 1.2.1.16). Catalysed by succinate-semialdehyde dehydrogenase / glutarate-semialdehyde dehydrogenase: gabD1 (NQZ70_07429).
- Succinate semialdehyde => Succinate. Succinate semialdehyde + NADP+ + H2O <=> Succinate + NADPH + H+ (R00714, EC 1.2.1.16, 1.2.1.79). Catalysed by succinate-semialdehyde dehydrogenase / glutarate-semialdehyde dehydrogenase: gabD1.
- 3-Hydroxyphenylacetate => 3,4-Dihydroxyphenylacetate. 3-Hydroxyphenylacetate + Oxygen + NADH + H+ <=> 3,4-Dihydroxyphenylacetate + NAD+ + H2O (R03299, EC 1.14.14.9). Catalysed by 4-hydroxyphenylacetate 3-monooxygenase: nphA1.
